# Coenzyme metabolism > tetrapyrrol biosynthesis > protoporphyrin IX formation > uroporphyrinogen III decarboxylase

Organism: Olea europaea
Source: MapMan bin assignment (PLAZA 5.0)

Genes assigned to this bin (3):
- Oeu061357.2
- Oeu043146.1
- Oeu043145.1

Identifier: 7.12.4.1
Parent bin: Coenzyme metabolism > tetrapyrrol biosynthesis > protoporphyrin IX formation
